Ligand: Tcn2
Organism: Rattus norvegicus
Protein name: Transcobalamin-2

Receptors in cell-cell communication lists:
- Cd320 (CD320 antigen): listed by ConnectomeDB2025; inferred from the human pair; PMID 27411955
- Lrp2 (Low-density lipoprotein receptor-related protein 2): listed by ConnectomeDB2025; inferred from the human pair; PMID 8710919